Organism: Anaerobacillus isosaccharinicus. Proteins placed by automatic annotation (unreviewed entries).

Sub-pathway: L-seryl-tRNA(Sec) from L-serine and tRNA(Sec)
Step 1 of 1: serine--tRNA ligase (EC 6.1.1.11). Genes: serS (AWH56_007220, A0A1S2MFE3)
  tRNA(Ser) + L-serine + ATP = L-seryl-tRNA(Ser) + AMP + diphosphate + H(+) [RHEA:12292]
  tRNA(Sec) + L-serine + ATP = L-seryl-tRNA(Sec) + AMP + diphosphate + H(+) [RHEA:42580]

Sub-pathway: selenocysteinyl-tRNA(Sec) from L-seryl-tRNA(Sec) (bacterial route)
Step 1 of 1: L-seryl-tRNA(Sec) selenium transferase (EC 2.9.1.1). Genes: selA (AWH56_018995, A0A7S7RAD9)
  L-seryl-tRNA(Sec) + selenophosphate + H(+) = L-selenocysteinyl-tRNA(Sec) + phosphate [RHEA:22728]

Pathway: selenocysteinyl-tRNA(Sec) biosynthesis (aminoacyl-trna biosynthesis) in Anaerobacillus isosaccharinicus.
